AGORA2 Paeniclostridium sordellii R27882: Galactose metabolism
Organism: Paeniclostridium sordellii R27882
6 reactions and 10 genes.
Reactions are grouped by the subsystem they have in other AGORA2 strains.

1. UTP-Glucose-1-Phosphate Uridylyltransferase, EC 2.7.7.9
   D-Glucose 1-phosphate + H+ + UTP <-> Diphosphate + UDPglucose  (cytoplasm)
   Genes: Paeniclostridium_sordellii_R27882__.RAST.CDS.2098 or Paeniclostridium_sordellii_R27882__.RAST.CDS.2386 or Paeniclostridium_sordellii_R27882__.RAST.CDS.2373 or Paeniclostridium_sordellii_R27882__.RAST.CDS.2432

2. UDPglucose 4-Epimerase, EC 5.1.3.2
   UDPglucose <-> UDP-D-galactose(2-)  (cytoplasm)
   Genes: Paeniclostridium_sordellii_R27882__.RAST.CDS.2099

3. Galactose-1-Phosphate Uridylyltransferase, EC 2.7.7.10, 2.7.7.64
   D-galactopyranose 1-phosphate + H+ + UTP <-> Diphosphate + UDP-D-galactose(2-)  (cytoplasm)
   Genes: Paeniclostridium_sordellii_R27882__.RAST.CDS.1718 or Paeniclostridium_sordellii_R27882__.RAST.CDS.2500

4. b-galactosidase, EC 3.2.1.23
   H2O + Lactose -> D-Galactose + D-glucose  (cytoplasm)
   Genes: Paeniclostridium_sordellii_R27882__.RAST.CDS.702

5. Galactokinase, EC 2.7.1.6
   ATP + D-Galactose -> ADP + D-galactopyranose 1-phosphate + H+  (cytoplasm)
   Genes: Paeniclostridium_sordellii_R27882__.RAST.CDS.1719

6. Tagatose-bisphosphate aldolase, EC 4.1.2.40
   D-Tagatose 1,6-biphosphate <-> Dihydroxyacetone phosphate + Glyceraldehyde 3-phosphate  (cytoplasm)
   Genes: Paeniclostridium_sordellii_R27882__.RAST.CDS.955